Menaquinone biosynthesis in Phytohabitans rumicis

Class: Quinol/quinone metabolism. Proteins placed by automatic annotation (unreviewed entries).

Member: cyclic dehypoxanthinyl futalosine synthase (EC 1.21.98.1). Genes: mqnC (Prum_037870, A0A6V8LBV3)
  dehypoxanthine futalosine + S-adenosyl-L-methionine = cyclic dehypoxanthinylfutalosinate + 5'-deoxyadenosine + L-methionine + H(+) [RHEA:33083]
Member: chorismate dehydratase (EC 4.2.1.151). Genes: mqnA (Prum_037970, A0A6V8LBW6)
  chorismate = 3-[(1-carboxyvinyl)-oxy]benzoate + H2O [RHEA:40051]
Other members. Genes: mqnD (Prum_036840, A0A6V8KY63), menC (Prum_060350, A0A6V8L557)
